KDO(2)-lipid A biosynthesis in Thalassovita mangrovi

Class: Glycolipid biosynthesis. Proteins placed by automatic annotation (unreviewed entries).

Other members. Genes: acpP (GR167_02565, A0A6L8LEQ3)
